A KEGG organism pathway
Organism: Acetivibrio saccincola (Prokaryotes > Bacteria > Clostridia > Acetivibrio)
Projected from a reference pathway through KEGG orthologs, so not all of it need apply to this organism.

## Reaction sequence 1
1. L-Valine <=> 3-Methyl-2-oxobutanoic acid. L-Valine + 2-Oxoglutarate <=> 3-Methyl-2-oxobutanoic acid + L-Glutamate (R01214, EC 2.6.1.42). Catalysed by branched-chain amino acid aminotransferase: ilvK (HVS_07830).
2. 3-Methyl-2-oxobutanoic acid => 2-Dehydropantoate. 5,10-Methylenetetrahydrofolate + 3-Methyl-2-oxobutanoic acid + H2O <=> Tetrahydrofolate + 2-Dehydropantoate (R01226, EC 2.1.2.11). Catalysed by 3-methyl-2-oxobutanoate hydroxymethyltransferase: panB (HVS_09470).
3. 2-Dehydropantoate <=> (R)-Pantoate. (R)-Pantoate + NADP+ <=> 2-Dehydropantoate + NADPH + H+ (R02472, EC 1.1.1.169). Catalysed by 2-dehydropantoate 2-reductase: HVS_15880.
4. New starting compound: L-Aspartate => beta-Alanine. L-Aspartate <=> beta-Alanine + CO2 (R00489, EC 4.1.1.11). Catalysed by aspartate 1-decarboxylase: panD (HVS_09460).
5. (R)-Pantoate + beta-Alanine => Pantothenate. ATP + (R)-Pantoate + beta-Alanine <=> AMP + Diphosphate + Pantothenate (R02473, EC 6.3.2.1). Catalysed by pantoate--beta-alanine ligase: panC (HVS_09465).

## Reaction sequence 2
1. Pantothenate => D-4'-Phosphopantothenate. ATP + Pantothenate <=> ADP + D-4'-Phosphopantothenate (R03018, EC 2.7.1.33). Catalysed by type III pantothenate kinase: coaX (HVS_14905).
2. D-4'-Phosphopantothenate => (R)-4'-Phosphopantothenoyl-L-cysteine. CTP + D-4'-Phosphopantothenate + L-Cysteine <=> CMP + Diphosphate + (R)-4'-Phosphopantothenoyl-L-cysteine (R04231, EC 6.3.2.5). Catalysed by phosphopantothenoylcysteine decarboxylase / phosphopantothenate---cysteine ligase: coaBC (HVS_11220).
3. (R)-4'-Phosphopantothenoyl-L-cysteine => Pantetheine 4'-phosphate. (R)-4'-Phosphopantothenoyl-L-cysteine <=> Pantetheine 4'-phosphate + CO2 (R03269, EC 4.1.1.36). Catalysed by phosphopantothenoylcysteine decarboxylase / phosphopantothenate---cysteine ligase: coaBC.
4. Pantetheine 4'-phosphate <=> Dephospho-CoA. ATP + Pantetheine 4'-phosphate <=> Diphosphate + Dephospho-CoA (R03035, EC 2.7.7.3). Catalysed by pantetheine-phosphate adenylyltransferase: coaD (HVS_11025).
5. Dephospho-CoA => CoA. ATP + Dephospho-CoA <=> ADP + CoA (R00130, EC 2.7.1.24). Catalysed by dephospho-CoA kinase: coaE (HVS_08920).

## Further reactions
- Pantetheine 4'-phosphate <=> Dephospho-CoA. Dephospho-CoA + H2O <=> Pantetheine 4'-phosphate + AMP (R03036, EC 3.6.1.9). Catalysed by nucleoside triphosphate diphosphatase: mazG (HVS_00565).
- CoA + Apo-[acyl-carrier protein] => Acyl-carrier protein + Adenosine 3',5'-bisphosphate. CoA + Apo-[acyl-carrier protein] <=> Adenosine 3',5'-bisphosphate + Acyl-carrier protein (R01625, EC 2.7.8.-). Catalysed by 4'-phosphopantetheinyl transferase: sfp (HVS_10910), HVS_12195.
- Pyruvate => (S)-2-Acetolactate. (S)-2-Acetolactate + CO2 <=> 2 Pyruvate (R00226, EC 2.2.1.6). Catalysed by acetolactate synthase I/II/III large subunit: ilvB2 (HVS_13220), ilvB1 (HVS_01175); acetolactate synthase I/III small subunit: ilvH (HVS_01180).
- (S)-2-Acetolactate => (R)-2,3-Dihydroxy-3-methylbutanoate. (R)-2,3-Dihydroxy-3-methylbutanoate + NADP+ <=> (S)-2-Acetolactate + NADPH + H+ (R04439, EC 1.1.1.86). Catalysed by ketol-acid reductoisomerase: ilvC (HVS_01185).
- (R)-2,3-Dihydroxy-3-methylbutanoate => 3-Methyl-2-oxobutanoic acid. (R)-2,3-Dihydroxy-3-methylbutanoate <=> 3-Methyl-2-oxobutanoic acid + H2O (R04441, EC 4.2.1.9). Catalysed by dihydroxy-acid dehydratase: ilvD (HVS_13225).
- Pantetheine => Pantetheine 4'-phosphate. ATP + Pantetheine <=> ADP + Pantetheine 4'-phosphate (R02971, EC 2.7.1.33). Catalysed by type III pantothenate kinase: coaX.
- N-((R)-Pantothenoyl)-L-cysteine => (R)-4'-Phosphopantothenoyl-L-cysteine. ATP + N-((R)-Pantothenoyl)-L-cysteine <=> ADP + (R)-4'-Phosphopantothenoyl-L-cysteine (R04391, EC 2.7.1.33). Catalysed by type III pantothenate kinase: coaX.

This pathway is Pantothenate and CoA biosynthesis - Acetivibrio saccincola.
KEGG pathway hsc00770
Class: Metabolism > Metabolism of cofactors and vitamins

## Modules complete in this genome
- Valine/isoleucine biosynthesis, pyruvate => valine / 2-oxobutanoate => isoleucine (M00019)
- Pantothenate biosynthesis, valine/L-aspartate => pantothenate (M00119)
- Coenzyme A biosynthesis, pantothenate => CoA (M00120)
